One subsystem of phaeogem Undaria pinnatifida, a genome-scale metabolic model of Undaria pinnatifida: 25 reactions and 47 genes.

1. acetoacetyl-[acyl-carrier protein] reductase
   an acetoacetyl-[acp] + NADPH + H+ => a (3R)-3-hydroxybutanoyl-[acp] + NADP+  (cytosol)
   Genes: (UNPIN0030CG0120) or (UNPIN0219CG0160) or (UNPIN0161CG0250) or (UNPIN0001CG0270) or (UNPIN0001CG0840) or (UNPIN1019CG0010) or (UNPIN0238CG0120) or (UNPIN0240CG0070 and UNPIN0001CG0270) or (UNPIN1040CG0070)

2. (3R)-3-hydroxybutanoyl-[acyl-carrier-protein] hydratase
   a (3R)-3-hydroxybutanoyl-[acp] => H2O + a (2E)-but-2-enoyl-[acp]  (cytosol)
   Genes: (predicted_M_clavaeformis_F_contig3994_12429_1_vs_LG29) or (predicted_Ecto_sp13_S_contig3262_11029_1_vs_LG29) or (predicted_H_paniculata_contig8360_16377_1_vs_LG29) or (predicted_E_fasciculatus_M_contig39_11955_1_vs_LG29) or (predicted_Ecto_sp5_F_contig3671_9235_1_vs_LG29) or (predicted_D_dudresnayi_contig2173_9308_1_vs_LG29) or (predicted_F_serratus_M_contig326_10484_1_vs_LG29) or (predicted_E_crouaniorum_2c_M_contig34_10417_1_vs_LG29) or (predicted_SJ10275_vs_LG29) or (predicted_S_ischiensis_contig25_7880_1_vs_LG29) or (predicted_Ecto_sp6_S_contig16_4422_1_vs_LG29) or (predicted_EsuBft501_10_vs_LG29) or (predicted_S_latissima_F_contig394_11017_1_vs_LG29) or (predicted_Ecto_sp1_M_contig1540_3030_1_vs_LG29) or (predicted_S_dermatodea_contig8712_16854_1_vs_LG29) or (predicted_Ecto_sp3_F_contig2813_8382_1_vs_LG29) or (predicted_Ec_06_001380_1_vs_LG29) or (predicted_Ecto_sp9_F_contig2858_7908_1_vs_LG29) or (predicted_gene_593772_vs_LG29) or (predicted_C_linearis_contig114_1592_1_vs_LG29) or (predicted_C_okamuranus_09342_vs_LG29) or (predicted_D_dichotoma_M_contig1250_1968_1_vs_LG29) or (predicted_gene_172783_vs_LG29) or (predicted_S_promiscuus_M_contig3_9452_1_vs_LG29) or (predicted_C_tenellus_contig148_3_1_vs_LG29) or (predicted_A_nodosum_M_contig69_70_1_vs_LG29) or (predicted_P_littoralis_Contig116_20_1_vs_LG29) or (predicted_S_fusiforme_g2674_t1_vs_LG29) or (predicted_Ecto_sp2_M_contig587_12598_1_vs_LG29)

3. crotonyl-[acyl-carrier protein] reductase (NADP)
   a (2E)-but-2-enoyl-[acp] + NADPH + H+ => a butanoyl-[acp] + NADP+  (cytosol)
   Genes: (UNPIN0585CG0030) or (UNPIN0166CG0090)

4. 3-oxoacyl-[acyl-carrier-protein] synthase
   a butanoyl-[acp] + malonyl-CoA + H+ => CO2 + CoA + a 3-oxohexanoyl-[acp]  (cytosol)
   Genes: (UNPIN0723CG0040) or (UNPIN0687CG0020) or (UNPIN0010CG0390) or (UNPIN0307CG0040)

5. 3-hydroxyhexanoyl-[acyl-carrier protein] reductase
   H+ + a 3-oxohexanoyl-[acp] + NADPH => a (3R)-3-hydroxyhexanoyl-[acp] + NADP+  (cytosol)
   Genes: (UNPIN0001CG0270) or (UNPIN0219CG0160) or (UNPIN0030CG0120) or (UNPIN0161CG0250) or (UNPIN0001CG0840) or (UNPIN0240CG0070 and UNPIN0001CG0270) or (UNPIN1040CG0070) or (UNPIN1019CG0010) or (UNPIN0238CG0120)

6. (3R)-3-Hydroxybutanoyl-[acyl-carrier-protein] hydro-lyase
   a (3R)-3-hydroxyhexanoyl-[acp] => H2O + a (2E)-hex-2-enoyl-[acp]  (cytosol)
   Genes: (predicted_M_clavaeformis_F_contig3994_12429_1_vs_LG29) or (predicted_Ecto_sp13_S_contig3262_11029_1_vs_LG29) or (predicted_H_paniculata_contig8360_16377_1_vs_LG29) or (predicted_E_fasciculatus_M_contig39_11955_1_vs_LG29) or (predicted_Ecto_sp5_F_contig3671_9235_1_vs_LG29) or (predicted_D_dudresnayi_contig2173_9308_1_vs_LG29) or (predicted_F_serratus_M_contig326_10484_1_vs_LG29) or (predicted_E_crouaniorum_2c_M_contig34_10417_1_vs_LG29) or (predicted_SJ10275_vs_LG29) or (predicted_S_ischiensis_contig25_7880_1_vs_LG29) or (predicted_Ecto_sp6_S_contig16_4422_1_vs_LG29) or (predicted_EsuBft501_10_vs_LG29) or (predicted_S_latissima_F_contig394_11017_1_vs_LG29) or (predicted_Ecto_sp1_M_contig1540_3030_1_vs_LG29) or (predicted_S_dermatodea_contig8712_16854_1_vs_LG29) or (predicted_Ecto_sp3_F_contig2813_8382_1_vs_LG29) or (predicted_Ec_06_001380_1_vs_LG29) or (predicted_Ecto_sp9_F_contig2858_7908_1_vs_LG29) or (predicted_gene_593772_vs_LG29) or (predicted_C_linearis_contig114_1592_1_vs_LG29) or (predicted_C_okamuranus_09342_vs_LG29) or (predicted_D_dichotoma_M_contig1250_1968_1_vs_LG29) or (predicted_gene_172783_vs_LG29) or (predicted_S_promiscuus_M_contig3_9452_1_vs_LG29) or (predicted_C_tenellus_contig148_3_1_vs_LG29) or (predicted_A_nodosum_M_contig69_70_1_vs_LG29) or (predicted_P_littoralis_Contig116_20_1_vs_LG29) or (predicted_S_fusiforme_g2674_t1_vs_LG29) or (predicted_Ecto_sp2_M_contig587_12598_1_vs_LG29)

7. trans hex-2-enoyl-[acp] reductase
   a (2E)-hex-2-enoyl-[acp] + NADPH + H+ => a hexanoyl-[acp] + NADP+  (cytosol)
   Genes: (UNPIN0585CG0030) or (UNPIN0166CG0090)

8. 3-oxoacyl-[acyl-carrier-protein] synthase
   a hexanoyl-[acp] + malonyl-CoA + H+ => a 3-oxooctanoyl-[acp] + CO2 + CoA  (cytosol)
   Genes: (UNPIN0723CG0040) or (UNPIN0687CG0020) or (UNPIN0010CG0390) or (UNPIN0307CG0040)

9. 3-oxo-octanoyl-[acyl-carrier protein] reductase
   a 3-oxooctanoyl-[acp] + NADPH + H+ => a (3R)-3-hydroxyoctanoyl-[acp] + NADP+  (cytosol)
   Genes: (UNPIN0001CG0270) or (UNPIN0219CG0160) or (UNPIN0030CG0120) or (UNPIN0161CG0250) or (UNPIN0001CG0840) or (UNPIN0240CG0070 and UNPIN0001CG0270) or (UNPIN1040CG0070) or (UNPIN1019CG0010) or (UNPIN0238CG0120)

10. (3R)-3-hydroxyoctanoyl-[acyl-carrier protein] hydro-lyase (oct-2-enoyl-[acyl-carrier protein]-forming)
   a (3R)-3-hydroxyoctanoyl-[acp] => a (2E)-oct-2-enoyl-[acp] + H2O  (cytosol)
   Genes: (predicted_M_clavaeformis_F_contig3994_12429_1_vs_LG29) or (predicted_Ecto_sp13_S_contig3262_11029_1_vs_LG29) or (predicted_H_paniculata_contig8360_16377_1_vs_LG29) or (predicted_E_fasciculatus_M_contig39_11955_1_vs_LG29) or (predicted_Ecto_sp5_F_contig3671_9235_1_vs_LG29) or (predicted_D_dudresnayi_contig2173_9308_1_vs_LG29) or (predicted_F_serratus_M_contig326_10484_1_vs_LG29) or (predicted_E_crouaniorum_2c_M_contig34_10417_1_vs_LG29) or (predicted_SJ10275_vs_LG29) or (predicted_S_ischiensis_contig25_7880_1_vs_LG29) or (predicted_Ecto_sp6_S_contig16_4422_1_vs_LG29) or (predicted_EsuBft501_10_vs_LG29) or (predicted_S_latissima_F_contig394_11017_1_vs_LG29) or (predicted_Ecto_sp1_M_contig1540_3030_1_vs_LG29) or (predicted_S_dermatodea_contig8712_16854_1_vs_LG29) or (predicted_Ecto_sp3_F_contig2813_8382_1_vs_LG29) or (predicted_Ec_06_001380_1_vs_LG29) or (predicted_Ecto_sp9_F_contig2858_7908_1_vs_LG29) or (predicted_gene_593772_vs_LG29) or (predicted_C_linearis_contig114_1592_1_vs_LG29) or (predicted_C_okamuranus_09342_vs_LG29) or (predicted_D_dichotoma_M_contig1250_1968_1_vs_LG29) or (predicted_gene_172783_vs_LG29) or (predicted_S_promiscuus_M_contig3_9452_1_vs_LG29) or (predicted_C_tenellus_contig148_3_1_vs_LG29) or (predicted_A_nodosum_M_contig69_70_1_vs_LG29) or (predicted_P_littoralis_Contig116_20_1_vs_LG29) or (predicted_S_fusiforme_g2674_t1_vs_LG29) or (predicted_Ecto_sp2_M_contig587_12598_1_vs_LG29)

11. trans oct-2-enoyl-[acyl-carrier protein] reductase
   a (2E)-oct-2-enoyl-[acp] + NADPH + H+ => an octanoyl-[acp] + NADP+  (cytosol)
   Genes: (UNPIN0585CG0030) or (UNPIN0166CG0090)

12. 3-oxoacyl-[acyl-carrier-protein] synthase
   an octanoyl-[acp] + malonyl-CoA + H+ => a 3-oxodecanoyl-[acp] + CO2 + CoA  (cytosol)
   Genes: (UNPIN0723CG0040) or (UNPIN0687CG0020) or (UNPIN0010CG0390) or (UNPIN0307CG0040)

13. 3-oxo-decanoyl-[acyl-carrier protein] reductase
   H+ + a 3-oxodecanoyl-[acp] + NADPH => a (3R)-3-hydroxydecanoyl-[acp] + NADP+  (cytosol)
   Genes: (UNPIN0001CG0270) or (UNPIN0219CG0160) or (UNPIN0030CG0120) or (UNPIN0161CG0250) or (UNPIN0001CG0840) or (UNPIN0240CG0070 and UNPIN0001CG0270) or (UNPIN1040CG0070) or (UNPIN1019CG0010) or (UNPIN0238CG0120)

14. (3R)-3-hydroxydecanoyl-[acyl-carrier protein] hydro-lyase
   a (3R)-3-hydroxydecanoyl-[acp] => a (2E)-dec-2-enoyl-[acp] + H2O  (cytosol)
   Genes: (predicted_M_clavaeformis_F_contig3994_12429_1_vs_LG29) or (predicted_Ecto_sp13_S_contig3262_11029_1_vs_LG29) or (predicted_H_paniculata_contig8360_16377_1_vs_LG29) or (predicted_E_fasciculatus_M_contig39_11955_1_vs_LG29) or (predicted_Ecto_sp5_F_contig3671_9235_1_vs_LG29) or (predicted_D_dudresnayi_contig2173_9308_1_vs_LG29) or (predicted_F_serratus_M_contig326_10484_1_vs_LG29) or (predicted_E_crouaniorum_2c_M_contig34_10417_1_vs_LG29) or (predicted_SJ10275_vs_LG29) or (predicted_S_ischiensis_contig25_7880_1_vs_LG29) or (predicted_Ecto_sp6_S_contig16_4422_1_vs_LG29) or (predicted_EsuBft501_10_vs_LG29) or (predicted_S_latissima_F_contig394_11017_1_vs_LG29) or (predicted_Ecto_sp1_M_contig1540_3030_1_vs_LG29) or (predicted_S_dermatodea_contig8712_16854_1_vs_LG29) or (predicted_Ecto_sp3_F_contig2813_8382_1_vs_LG29) or (predicted_Ec_06_001380_1_vs_LG29) or (predicted_Ecto_sp9_F_contig2858_7908_1_vs_LG29) or (predicted_gene_593772_vs_LG29) or (predicted_C_linearis_contig114_1592_1_vs_LG29) or (predicted_C_okamuranus_09342_vs_LG29) or (predicted_D_dichotoma_M_contig1250_1968_1_vs_LG29) or (predicted_gene_172783_vs_LG29) or (predicted_S_promiscuus_M_contig3_9452_1_vs_LG29) or (predicted_C_tenellus_contig148_3_1_vs_LG29) or (predicted_A_nodosum_M_contig69_70_1_vs_LG29) or (predicted_P_littoralis_Contig116_20_1_vs_LG29) or (predicted_S_fusiforme_g2674_t1_vs_LG29) or (predicted_Ecto_sp2_M_contig587_12598_1_vs_LG29)

15. trans-Δ2-decenoyl-[acp]reductase
   a (2E)-dec-2-enoyl-[acp] + NADPH + H+ => a decanoyl-[acp] + NADP+  (cytosol)
   Genes: (UNPIN0585CG0030) or (UNPIN0166CG0090)

16. 3-oxoacyl-[acyl-carrier-protein] synthase
   a decanoyl-[acp] + malonyl-CoA + H+ => a 3-oxododecanoyl-[acp] + CO2 + CoA  (cytosol)
   Genes: (UNPIN0723CG0040) or (UNPIN0687CG0020) or (UNPIN0010CG0390) or (UNPIN0307CG0040)

17. 3-oxo-dodecanoyl-[acyl-carrier protein] reductase
   a 3-oxododecanoyl-[acp] + NADPH + H+ => a (3R)-3-hydroxydodecanoyl-[acp] + NADP+  (cytosol)
   Genes: (UNPIN0030CG0120) or (UNPIN0161CG0250) or (UNPIN0001CG0840) or (UNPIN0001CG0270) or (UNPIN0219CG0160) or (UNPIN0240CG0070 and UNPIN0001CG0270) or (UNPIN1040CG0070) or (UNPIN1019CG0010) or (UNPIN0238CG0120)

18. (3R)-3-Hydroxybutanoyl-[acyl-carrier-protein] hydro-lyase
   a (3R)-3-hydroxydodecanoyl-[acp] => a (2E)-dodec-2-enoyl-[acp] + H2O  (cytosol)
   Genes: (predicted_M_clavaeformis_F_contig3994_12429_1_vs_LG29) or (predicted_Ecto_sp13_S_contig3262_11029_1_vs_LG29) or (predicted_H_paniculata_contig8360_16377_1_vs_LG29) or (predicted_E_fasciculatus_M_contig39_11955_1_vs_LG29) or (predicted_Ecto_sp5_F_contig3671_9235_1_vs_LG29) or (predicted_D_dudresnayi_contig2173_9308_1_vs_LG29) or (predicted_F_serratus_M_contig326_10484_1_vs_LG29) or (predicted_E_crouaniorum_2c_M_contig34_10417_1_vs_LG29) or (predicted_SJ10275_vs_LG29) or (predicted_S_ischiensis_contig25_7880_1_vs_LG29) or (predicted_Ecto_sp6_S_contig16_4422_1_vs_LG29) or (predicted_EsuBft501_10_vs_LG29) or (predicted_S_latissima_F_contig394_11017_1_vs_LG29) or (predicted_Ecto_sp1_M_contig1540_3030_1_vs_LG29) or (predicted_S_dermatodea_contig8712_16854_1_vs_LG29) or (predicted_Ecto_sp3_F_contig2813_8382_1_vs_LG29) or (predicted_Ec_06_001380_1_vs_LG29) or (predicted_Ecto_sp9_F_contig2858_7908_1_vs_LG29) or (predicted_gene_593772_vs_LG29) or (predicted_C_linearis_contig114_1592_1_vs_LG29) or (predicted_C_okamuranus_09342_vs_LG29) or (predicted_D_dichotoma_M_contig1250_1968_1_vs_LG29) or (predicted_gene_172783_vs_LG29) or (predicted_S_promiscuus_M_contig3_9452_1_vs_LG29) or (predicted_C_tenellus_contig148_3_1_vs_LG29) or (predicted_A_nodosum_M_contig69_70_1_vs_LG29) or (predicted_P_littoralis_Contig116_20_1_vs_LG29) or (predicted_S_fusiforme_g2674_t1_vs_LG29) or (predicted_Ecto_sp2_M_contig587_12598_1_vs_LG29)

19. trans dodec-2-enoyl-[acyl-carrier protein] reductase
   a (2E)-dodec-2-enoyl-[acp] + NADPH + H+ => a dodecanoyl-[acp] + NADP+  (cytosol)
   Genes: (UNPIN0585CG0030) or (UNPIN0166CG0090)

20. Dodecanoyl-[acyl-carrier-protein] hydrolase
   a dodecanoyl-[acp] + H2O => a soluble [acyl-carrier protein] + laurate + H+  (cytosol)
   Genes: (UNPIN0113CG0030) or (UNPIN0032CG0760) or (UNPIN0013CG0420) or (UNPIN0113CG0030 and UNPIN0013CG0420)

21. 3-oxoacyl-[acyl-carrier-protein] synthase
   a dodecanoyl-[acp] + malonyl-CoA + H+ => a 3-oxotetradecanoyl-[acp] + CO2 + CoA  (cytosol)
   Genes: (UNPIN0723CG0040) or (UNPIN0687CG0020) or (UNPIN0010CG0390) or (UNPIN0307CG0040)

22. 3-oxo-meristoyl-[acyl-carrier protein] reductase
   a 3-oxotetradecanoyl-[acp] + NADPH + H+ => a (3R)-3-hydroxytetradecanoyl-[acp] + NADP+  (cytosol)
   Genes: (UNPIN0238CG0120) or (UNPIN0161CG0250) or (UNPIN0001CG0840) or (UNPIN0219CG0160) or (UNPIN0030CG0120) or (UNPIN0001CG0270) or (UNPIN0240CG0070 and UNPIN0001CG0270) or (UNPIN1040CG0070) or (UNPIN1019CG0010)

23. (3R)-3-Hydroxypalmitoyl-[acyl-carrier-protein] hydro-lyase
   a (3R)-3-hydroxytetradecanoyl-[acp] => a (2E)-tetradec-2-enoyl-[acp] + H2O  (cytosol)
   Genes: (predicted_M_clavaeformis_F_contig3994_12429_1_vs_LG29) or (predicted_Ecto_sp13_S_contig3262_11029_1_vs_LG29) or (predicted_H_paniculata_contig8360_16377_1_vs_LG29) or (predicted_E_fasciculatus_M_contig39_11955_1_vs_LG29) or (predicted_Ecto_sp5_F_contig3671_9235_1_vs_LG29) or (predicted_D_dudresnayi_contig2173_9308_1_vs_LG29) or (predicted_F_serratus_M_contig326_10484_1_vs_LG29) or (predicted_E_crouaniorum_2c_M_contig34_10417_1_vs_LG29) or (predicted_SJ10275_vs_LG29) or (predicted_S_ischiensis_contig25_7880_1_vs_LG29) or (predicted_Ecto_sp6_S_contig16_4422_1_vs_LG29) or (predicted_EsuBft501_10_vs_LG29) or (predicted_S_latissima_F_contig394_11017_1_vs_LG29) or (predicted_Ecto_sp1_M_contig1540_3030_1_vs_LG29) or (predicted_S_dermatodea_contig8712_16854_1_vs_LG29) or (predicted_Ecto_sp3_F_contig2813_8382_1_vs_LG29) or (predicted_Ec_06_001380_1_vs_LG29) or (predicted_Ecto_sp9_F_contig2858_7908_1_vs_LG29) or (predicted_gene_593772_vs_LG29) or (predicted_C_linearis_contig114_1592_1_vs_LG29) or (predicted_C_okamuranus_09342_vs_LG29) or (predicted_D_dichotoma_M_contig1250_1968_1_vs_LG29) or (predicted_gene_172783_vs_LG29) or (predicted_S_promiscuus_M_contig3_9452_1_vs_LG29) or (predicted_C_tenellus_contig148_3_1_vs_LG29) or (predicted_A_nodosum_M_contig69_70_1_vs_LG29) or (predicted_P_littoralis_Contig116_20_1_vs_LG29) or (predicted_S_fusiforme_g2674_t1_vs_LG29) or (predicted_Ecto_sp2_M_contig587_12598_1_vs_LG29)

24. trans tetradec-2-enoyl-[acyl-carrier-protein] reductase
   a (2E)-tetradec-2-enoyl-[acp] + NADPH + H+ => a myristoyl-[acp] + NADP+  (cytosol)
   Genes: (UNPIN0585CG0030) or (UNPIN0166CG0090)

25. myristoyl-ACP hydrolase activity
   a myristoyl-[acp] + H2O => a soluble [acyl-carrier protein] + tetradecanoate + H+  (cytosol)
   Genes: (UNPIN0013CG0420) or (UNPIN0032CG0760) or (UNPIN0113CG0030) or (UNPIN0113CG0030 and UNPIN0013CG0420)

Subsystem: tetradecanoate biosynthesis (mitochondria)